reductive acetyl coenzyme A pathway I (homoacetogenic bacteria) in Pylaiella littoralis
Subsystem of phaeogem Pylaiella littoralis, a genome-scale metabolic model of Pylaiella littoralis. It holds 3 reactions and 5 genes.

1. Formate:tetrahydrofolate ligase (ADP-forming) (FORMATETHFLIG-RXN)
   a tetrahydrofolate + ATP + formate => an N10-formyltetrahydrofolate + ADP + phosphate  (cytosol)
   Genes: (P_littoralis_Contig62_49_1) or (P_littoralis_Contig304_7_2) or (P_littoralis_Contig57_160_17)

2. 5,10-Methenyltetrahydrofolate 5-hydrolase(decyclizing) (METHENYLTHFCYCLOHYDRO-RXN)
   a 5,10-methenyltetrahydrofolate + H2O <=> an N10-formyltetrahydrofolate + H+  (cytosol)
   Genes: (P_littoralis_Contig304_7_2) or (P_littoralis_Contig62_49_1) or (P_littoralis_Contig293_5_1) or (P_littoralis_Contig57_160_17)

3. 5,10-methylenetetrahydrofolate:NADP+ oxidoreductase (METHYLENETHFDEHYDROG-NADP-RXN)
   a 5,10-methylenetetrahydrofolate + NADP+ <=> a 5,10-methenyltetrahydrofolate + NADPH  (cytosol)
   Genes: (P_littoralis_Contig304_7_2) or (P_littoralis_Contig62_49_1) or (P_littoralis_Contig390_22_2) or (P_littoralis_Contig293_5_1) or (P_littoralis_Contig57_160_17)